Organism: Panacibacter ginsenosidivorans. Proteins placed by automatic annotation (unreviewed entries).

Sub-pathway: D-ribose 5-phosphate from D-ribulose 5-phosphate (non-oxidative stage)
Step 1 of 1: ribose-5-phosphate isomerase (EC 5.3.1.6). Genes: rpiA (FRZ67_07370, A0A5B8V9W6)
  aldehydo-D-ribose 5-phosphate = D-ribulose 5-phosphate [RHEA:14657]

Sub-pathway: D-ribulose 5-phosphate from D-glucose 6-phosphate (oxidative stage)
Step 1 of 3: glucose-6-phosphate dehydrogenase (NADP(+)) (EC 1.1.1.49); glucose-6-phosphate dehydrogenase [NAD(P)(+)] (EC 1.1.1.363). Genes: zwf (FRZ67_08780, A0A5B8V9J0), zwf (FRZ67_10010, A0A5B8VBD4)
  D-glucose 6-phosphate + NADP(+) = 6-phospho-D-glucono-1,5-lactone + NADPH + H(+) [RHEA:15841]
Step 2 of 3: 6-phosphogluconolactonase (EC 3.1.1.31). Genes: pgl (FRZ67_10005, A0A5B8V7Z1)
  6-phospho-D-glucono-1,5-lactone + H2O = 6-phospho-D-gluconate + H(+) [RHEA:12556]
Step 3 of 3: phosphogluconate dehydrogenase (NADP(+)-dependent, decarboxylating) (EC 1.1.1.44). Genes: gndA (FRZ67_10015, A0A5B8VHW0)
  6-phospho-D-gluconate + NADP(+) = D-ribulose 5-phosphate + CO2 + NADPH [RHEA:10116]

Pathway: pentose phosphate pathway (carbohydrate degradation) in Panacibacter ginsenosidivorans.
